EMBL GEMs Pseudorhizobium pelagicum R1 200B4: Cysteine Metabolism
Organism: Pseudorhizobium pelagicum R1 200B4
12 reactions and 22 genes.
The model file names no subsystems; reactions are grouped by the subsystem or pathway that their identifiers have in BiGG, VMH, KEGG or MetaCyc, so a group may be only a fragment of its pathway.

1. Alanyl aminopeptidase (cys-gly) (AMPTASECG), EC 3.4.13.18
   Cys-Gly + H2O → L-Cysteine + Glycine  (cytosol)
   Genes: WP_037167532.1 or WP_037168681.1 or WP_037169030.1

2. Cysteine synthase  Thiosulfate (AHSERL4), EC 2.5.1.47, 2.5.1.49, 4.2.99.8
   O-Acetyl-L-serine + Reduced thioredoxin + Thiosulfate ⇌ Acetate + L-Cysteine + H+ + Sulfite + Oxidized thioredoxin  (cytosol)

3. Cysteine Desulfhydrase (CYSDS), EC 4.4.1.8
   L-Cysteine + H2O → Hydrogen sulfide + Ammonium + Pyruvate  (cytosol)
   Genes: WP_037163461.1

4. Cysteine synthase (CYSS), EC 2.5.1.65
   O-Acetyl-L-serine + Hydrogen sulfide → Acetate + L-Cysteine + H+  (cytosol)
   Genes: WP_037165320.1 or WP_037168149.1 or WP_037168270.1

5. Cysteine transaminase (CYSTA), EC 2.6.1.3
   2-Oxoglutarate + L-Cysteine ⇌ L-Glutamate + Mercaptopyruvate  (cytosol)

6. Sulfate adenyltransferase (SADT2), EC 2.7.7.4
   ATP + GTP + H2O + Sulfate → Adenosine 5'-phosphosulfate + GDP + Phosphate + Diphosphate  (cytosol)
   Genes: WP_037165186.1 or (WP_029618664.1 and WP_037166500.1) or (WP_037166500.1 and WP_051776840.1)

7. Adenylyl-sulfate kinase (ADSK), EC 2.7.1.25
   Adenosine 5'-phosphosulfate + ATP → ADP + H+ + 3'-Phosphoadenylyl sulfate  (cytosol)
   Genes: WP_051776743.1

8. Phosphoadenylyl-sulfate reductase (thioredoxin) (PAPSR), EC 1.8.4.8
   3'-Phosphoadenylyl sulfate + Reduced thioredoxin → 2 H+ + Adenosine 3',5'-bisphosphate + Sulfite + Oxidized thioredoxin  (cytosol)
   Genes: WP_029617653.1 or WP_037164696.1

9. 3',5'-bisphosphate nucleotidase (BPNT), EC 3.1.3.7
   H2O + Adenosine 3',5'-bisphosphate → AMP + Phosphate  (cytosol)
   Genes: WP_037168119.1 or WP_051776628.1

10. Phosphoadenylyl-sulfate reductase (glutaredoxin) (PAPSR2), EC 1.8.4.8
   Glutaredoxin (reduced) + 3'-Phosphoadenylyl sulfate → Glutaredoxin (oxidized) + 2 H+ + Adenosine 3',5'-bisphosphate + Sulfite  (cytosol)
   Genes: WP_029617353.1 or WP_029618281.1

11. Serine O-acetyltransferase (SERAT), EC 2.3.1.30
   Acetyl-CoA + L-Serine ⇌ O-Acetyl-L-serine + CoA  (cytosol)
   Genes: WP_029618923.1 or WP_051776606.1 or WP_081858585.1

12. O-acetyl-L-serine sulfhydrylase (SLCYSS), EC 2.5.1.47
   O-Acetyl-L-serine + Thiosulfate → Acetate + S-Sulfo-L-cysteine  (cytosol)
   Genes: WP_051776293.1